Folate Metabolism in Austwickia chelonae NBRC 105200
Subsystem of EMBL GEMs Austwickia chelonae NBRC 105200, a genome-scale metabolic model of Austwickia chelonae NBRC 105200. It holds 15 reactions and 11 genes.
The model file names no subsystems; reactions are grouped by the subsystem or pathway that their identifiers have in BiGG, VMH, KEGG or MetaCyc, so a group may be only a fragment of its pathway.

1. Folate reductase, EC 1.5.1.3
   Nicotinamide adenine dinucleotide phosphate - reduced + Folate => 7,8-Dihydrofolate + Nicotinamide adenine dinucleotide phosphate  (cytosol)
   Genes: WP_006502104.1

2. Glycolaldehyde dehydrogenase, EC 1.2.1.21
   Glycolaldehyde + H2O + Nicotinamide adenine dinucleotide => Glycolate + 2 H+ + Nicotinamide adenine dinucleotide - reduced  (cytosol)

3. 2-amino-4-hydroxy-6-hydroxymethyldihydropteridine diphosphokinase
   ATP + 2 Amino 4 hydroxy 6 hydroxymethyl 7 8 dihydropteridine => AMP + H+ + 2 Amino 4 hydroxy 6 hydroxymethyl 7 8 dihydropteridine diphosphate  (cytosol)
   Genes: WP_006501703.1

4. Dihydropteroate synthase, EC 2.5.1.15
   4-Aminobenzoate + 2 Amino 4 hydroxy 6 hydroxymethyl 7 8 dihydropteridine diphosphate => Dihydropteroate + Diphosphate  (cytosol)
   Genes: WP_081578101.1

5. Aminomethyltransferase, EC 2.1.2.10
   5-Formyltetrahydrofolate + H+ => H2O + 5,10-Methenyltetrahydrofolate  (cytosol)
   Genes: WP_006502732.1 or WP_040321548.1

6. Methenyltetrahydrofolate cyclohydrolase, EC 3.5.4.9
   H2O + 5,10-Methenyltetrahydrofolate <=> 10-Formyltetrahydrofolate + H+  (cytosol)
   Genes: WP_006501565.1 or WP_006501983.1

7. Formyltetrahydrofolate deformylase, EC 3.5.1.10
   10-Formyltetrahydrofolate + H2O => Formate + H+ + 5,6,7,8-Tetrahydrofolate  (cytosol)
   Genes: WP_081578191.1

8. Formate-tetrahydrofolate ligase, EC 6.3.4.3
   ATP + Formate + 5,6,7,8-Tetrahydrofolate => 10-Formyltetrahydrofolate + ADP + Phosphate  (cytosol)
   Genes: WP_006501983.1

9. Glycine Cleavage System, EC 2.1.2.10
   Glycine + Nicotinamide adenine dinucleotide + 5,6,7,8-Tetrahydrofolate => CO2 + 5,10-Methylenetetrahydrofolate + Nicotinamide adenine dinucleotide - reduced + Ammonium  (cytosol)
   Genes: WP_006502216.1

10. Methylenetetrahydrofolate dehydrogenase (NADP), EC 1.5.1.5
   5,10-Methylenetetrahydrofolate + Nicotinamide adenine dinucleotide phosphate <=> 5,10-Methenyltetrahydrofolate + Nicotinamide adenine dinucleotide phosphate - reduced  (cytosol)
   Genes: WP_006501565.1

11. Tetrahydrofolate aminomethyltransferase, EC 2.1.2.10
   H2O + 5,10-Methenyltetrahydrofolate => 5-Formyltetrahydrofolate + H+  (cytosol)

12. Methylenetetrahydrofolate dehydrogenase  NAD, EC 1.5.1.15
   5,10-Methylenetetrahydrofolate + Nicotinamide adenine dinucleotide => 5,10-Methenyltetrahydrofolate + Nicotinamide adenine dinucleotide - reduced  (cytosol)
   Genes: WP_006501565.1

13. 5,10-methylenetetrahydrofolate reductase (NADH), EC 1.5.1.20
   2 H+ + 5,10-Methylenetetrahydrofolate + Nicotinamide adenine dinucleotide - reduced => 5-Methyltetrahydrofolate + Nicotinamide adenine dinucleotide  (cytosol)
   Genes: WP_006502369.1

14. 5,10-methylenetetrahydrofolate reductase (NADH), EC 1.5.1.20
   H+ + 5,10-Methylenetetrahydrofolate + Nicotinamide adenine dinucleotide - reduced => 5-Methyltetrahydrofolate + Nicotinamide adenine dinucleotide  (cytosol)
   Genes: WP_006502369.1

15. 5 10 methylenetetrahydrofolatereductase  NADPH, EC 1.5.1.20
   2 H+ + 5,10-Methylenetetrahydrofolate + Nicotinamide adenine dinucleotide phosphate - reduced => 5-Methyltetrahydrofolate + Nicotinamide adenine dinucleotide phosphate  (cytosol)
   Genes: WP_006502369.1 or WP_006504140.1

Genes: WP_081578101.1, WP_006502104.1, WP_006502732.1, WP_040321548.1, WP_081578191.1, WP_006501983.1, WP_006502216.1, WP_006501703.1, WP_006501565.1, WP_006502369.1, WP_006504140.1